L-proline degradation into L-glutamate in Rubrimonas cliftonensis

Class: Amino-acid degradation. Proteins placed by automatic annotation (unreviewed entries).

Sub-pathway: L-glutamate from L-proline
Step 2 of 2: L-glutamate gamma-semialdehyde dehydrogenase (EC 1.2.1.88); proline dehydrogenase (EC 1.5.5.2). Genes: SAMN05444370_10511 (A0A1H4B3U8)
  L-glutamate 5-semialdehyde + NAD(+) + H2O = L-glutamate + NADH + 2 H(+) [RHEA:30235]
  L-proline + a quinone = (S)-1-pyrroline-5-carboxylate + a quinol + H(+) [RHEA:23784]
